Alpha-ribazole biosynthesis in Mycolicibacterium fluoranthenivorans

Class: Nucleoside biosynthesis. Proteins placed by automatic annotation (unreviewed entries).

Sub-pathway: alpha-ribazole from 5,6-dimethylbenzimidazole
Step 1 of 2: nicotinate-nucleotide--dimethylbenzimidazole phosphoribosyltransferase (EC 2.4.2.21). Genes: cobT (FHU31_004449, A0A7X5U309)
  5,6-dimethylbenzimidazole + nicotinate beta-D-ribonucleotide = alpha-ribazole 5'-phosphate + nicotinate + H(+) [RHEA:11196]
